Clusters of the STRING functional association network
Organism: Prunus persica

Mitochondrial calcium ion transport, and Caveola: PRUPE_8G115800, PRUPE_7G158900, PRUPE_7G159500, PRUPE_7G257300, PRUPE_6G037400, PRUPE_6G257400, PRUPE_5G026500, PRUPE_5G186400, PRUPE_4G220500, PRUPE_3G065400, PRUPE_3G274100, PRUPE_3G273900, PRUPE_1G052500, PRUPE_1G362200, PRUPE_1G485600, PRUPE_1G485000, PRUPE_7G100000, PRUPE_7G148300, PRUPE_6G257500, PRUPE_6G060800, PRUPE_5G183800, PRUPE_5G122500, PRUPE_6G072600, PRUPE_4G132700, PRUPE_3G112700, PRUPE_3G300700, PRUPE_3G266900, PRUPE_3G243600, PRUPE_3G061400, PRUPE_2G281600, PRUPE_3G271900, PRUPE_3G128200, PRUPE_1G375300, PRUPE_1G485400, PRUPE_1G383500, PRUPE_1G410800, PRUPE_1G355600, PRUPE_1G442700, PRUPE_1G485500, PRUPE_2G008800, PRUPE_2G321200, PRUPE_1G268100
Mitochondrial calcium ion transport, and Caveola: PRUPE_7G158900, PRUPE_7G159500, PRUPE_7G257300, PRUPE_6G037400, PRUPE_6G257400, PRUPE_5G026500, PRUPE_5G186400, PRUPE_4G220500, PRUPE_3G065400, PRUPE_3G274100, PRUPE_3G273900, PRUPE_1G052500, PRUPE_1G362200, PRUPE_1G485600, PRUPE_1G485000, PRUPE_7G148300, PRUPE_6G257500, PRUPE_5G183800, PRUPE_5G122500, PRUPE_6G072600, PRUPE_3G300700, PRUPE_3G243600, PRUPE_3G061400, PRUPE_2G281600, PRUPE_3G271900, PRUPE_3G128200, PRUPE_1G375300, PRUPE_1G485400, PRUPE_1G383500, PRUPE_1G410800, PRUPE_1G485500, PRUPE_2G008800, PRUPE_2G321200, PRUPE_1G268100
Mitochondrial calcium ion transport, and Caveola: PRUPE_7G257300, PRUPE_6G037400, PRUPE_6G257400, PRUPE_5G026500, PRUPE_5G186400, PRUPE_4G220500, PRUPE_3G065400, PRUPE_3G274100, PRUPE_3G273900, PRUPE_1G052500, PRUPE_1G362200, PRUPE_1G485600, PRUPE_1G485000, PRUPE_7G148300, PRUPE_6G257500, PRUPE_5G122500, PRUPE_6G072600, PRUPE_3G300700, PRUPE_3G061400, PRUPE_2G281600, PRUPE_3G271900, PRUPE_3G128200, PRUPE_1G485400, PRUPE_1G383500, PRUPE_1G410800, PRUPE_1G485500, PRUPE_2G008800, PRUPE_2G321200, PRUPE_1G268100
Mitochondrial calcium ion transport: PRUPE_7G257300, PRUPE_6G037400, PRUPE_6G257400, PRUPE_4G220500, PRUPE_1G362200, PRUPE_1G485600, PRUPE_1G485000, PRUPE_7G148300, PRUPE_6G257500, PRUPE_5G122500, PRUPE_6G072600, PRUPE_3G300700, PRUPE_3G061400, PRUPE_2G281600, PRUPE_3G271900, PRUPE_3G128200, PRUPE_1G485400, PRUPE_1G383500, PRUPE_1G410800, PRUPE_1G485500, PRUPE_2G008800, PRUPE_2G321200, PRUPE_1G268100
Band 7 domain, and Uniplex complex: PRUPE_7G257300, PRUPE_6G037400, PRUPE_4G220500, PRUPE_1G362200, PRUPE_1G485600, PRUPE_1G485000, PRUPE_7G148300, PRUPE_6G257500, PRUPE_3G300700, PRUPE_2G281600, PRUPE_3G271900, PRUPE_3G128200, PRUPE_1G485400, PRUPE_1G383500, PRUPE_1G410800, PRUPE_1G485500, PRUPE_2G321200, PRUPE_1G268100
Band 7 domain: PRUPE_4G220500, PRUPE_1G485600, PRUPE_6G257500, PRUPE_3G300700, PRUPE_2G281600, PRUPE_3G271900, PRUPE_3G128200, PRUPE_1G485400, PRUPE_1G410800, PRUPE_1G485500, PRUPE_2G321200
Prohibitin, and Caveola: PRUPE_4G220500, PRUPE_1G485600, PRUPE_3G300700, PRUPE_3G128200, PRUPE_1G485400
Uniplex complex: PRUPE_7G257300, PRUPE_6G037400, PRUPE_1G362200, PRUPE_1G485000, PRUPE_7G148300, PRUPE_1G383500
Mixed, incl. Tail specific protease, and Peptidase M41: PRUPE_5G026500, PRUPE_5G186400, PRUPE_3G065400, PRUPE_3G274100, PRUPE_3G273900, PRUPE_1G052500
Peptidase M41, and KSRP (KHSRP) binds and destabilizes mRNA: PRUPE_8G115800, PRUPE_7G100000, PRUPE_6G060800, PRUPE_4G132700, PRUPE_3G266900, PRUPE_1G355600, PRUPE_1G442700
GTPase HflX, and AMP dimethylallyltransferase activity: PRUPE_6G215400, PRUPE_5G047700, PRUPE_3G232500, PRUPE_1G151100, PRUPE_1G373900
Peptidase M48, and Bax inhibitor 1-related: PRUPE_3G274000, PRUPE_2G284400, PRUPE_8G235700, PRUPE_3G305800, PRUPE_2G220800
Mixed, incl. Modulation by host of viral process, and Respiratory chain complex III assembly: PRUPE_7G158600, PRUPE_7G159400, PRUPE_2G273100, PRUPE_7G160000, PRUPE_3G274300
Mixed, incl. Zinc-ribbon, and 3-UTR-mediated mRNA destabilization: PRUPE_4G166800, PRUPE_3G023300, PRUPE_2G315800, PRUPE_8G254000, PRUPE_1G141000, PRUPE_1G556500
Mixed, incl. Probable lipid transfer, and Alpha carbonic anhydrase domain: PRUPE_8G041900, PRUPE_7G057100, PRUPE_4G098300, PRUPE_6G104900, PRUPE_7G052800, PRUPE_4G099500, PRUPE_5G054600
Proteasome complex: PRUPE_8G090700, PRUPE_8G208900, PRUPE_7G022800, PRUPE_7G146500, PRUPE_7G170300, PRUPE_5G038400, PRUPE_5G124400, PRUPE_5G147900, PRUPE_5G124300, PRUPE_4G136000, PRUPE_4G175900, PRUPE_4G112500, PRUPE_3G183900, PRUPE_2G133400, PRUPE_2G274700, PRUPE_1G067600, PRUPE_1G229300, PRUPE_1G376700, PRUPE_1G554900, PRUPE_3G134800, PRUPE_8G010100, PRUPE_8G163800, PRUPE_7G237100, PRUPE_7G170800, PRUPE_6G070800, PRUPE_8G167300, PRUPE_6G096800, PRUPE_8G055900, PRUPE_6G320300, PRUPE_6G272100, PRUPE_6G039300, PRUPE_4G112400, PRUPE_5G156700, PRUPE_3G295500, PRUPE_5G025900, PRUPE_4G118100, PRUPE_3G038700, PRUPE_2G117100, PRUPE_2G111300, PRUPE_2G119800, PRUPE_2G247000, PRUPE_4G283100, PRUPE_3G052400, PRUPE_3G030100, PRUPE_1G063800, PRUPE_2G145800, PRUPE_1G360600, PRUPE_1G279500, PRUPE_1G456200, PRUPE_1G017400, PRUPE_2G081400, PRUPE_1G065200, PRUPE_1G006500, PRUPE_1G365000, PRUPE_1G439400, PRUPE_1G563400, PRUPE_1G335400, PRUPE_1G492900
Proteasome complex: PRUPE_8G090700, PRUPE_8G208900, PRUPE_7G022800, PRUPE_7G146500, PRUPE_7G170300, PRUPE_5G038400, PRUPE_5G124400, PRUPE_5G147900, PRUPE_5G124300, PRUPE_4G136000, PRUPE_4G112500, PRUPE_3G183900, PRUPE_2G274700, PRUPE_1G067600, PRUPE_1G229300, PRUPE_1G376700, PRUPE_1G554900, PRUPE_3G134800, PRUPE_8G010100, PRUPE_8G163800, PRUPE_7G237100, PRUPE_7G170800, PRUPE_8G167300, PRUPE_6G096800, PRUPE_8G055900, PRUPE_6G320300, PRUPE_6G272100, PRUPE_6G039300, PRUPE_4G112400, PRUPE_5G156700, PRUPE_3G295500, PRUPE_5G025900, PRUPE_4G118100, PRUPE_3G038700, PRUPE_2G117100, PRUPE_2G111300, PRUPE_2G119800, PRUPE_2G247000, PRUPE_4G283100, PRUPE_3G052400, PRUPE_3G030100, PRUPE_1G063800, PRUPE_2G145800, PRUPE_1G360600, PRUPE_1G456200, PRUPE_1G017400, PRUPE_2G081400, PRUPE_1G065200, PRUPE_1G006500, PRUPE_1G439400, PRUPE_1G563400, PRUPE_1G335400, PRUPE_1G492900
Cytosolic large ribosomal subunit: PRUPE_7G095700, PRUPE_7G258200, PRUPE_7G266900, PRUPE_5G092800, PRUPE_5G235600, PRUPE_4G072400, PRUPE_3G309200, PRUPE_2G318300, PRUPE_1G130100, PRUPE_1G221500, PRUPE_1G237900, PRUPE_1G390600, PRUPE_8G036200, PRUPE_8G202800, PRUPE_8G261700, PRUPE_7G121200, PRUPE_7G110300, PRUPE_6G242600, PRUPE_8G192900, PRUPE_8G265100, PRUPE_7G214600, PRUPE_6G269100, PRUPE_5G019600, PRUPE_7G083200, PRUPE_5G152400, PRUPE_1G078100, PRUPE_1G079500, PRUPE_4G102400, PRUPE_6G129700, PRUPE_6G085500, PRUPE_6G221600, PRUPE_4G073600, PRUPE_4G110800, PRUPE_5G136400, PRUPE_4G101600, PRUPE_3G291800, PRUPE_3G187100, PRUPE_3G305300, PRUPE_3G096800, PRUPE_5G147500, PRUPE_2G321000, PRUPE_2G197300, PRUPE_2G228900, PRUPE_2G323200, PRUPE_2G244800, PRUPE_3G052900, PRUPE_3G019000, PRUPE_2G144300, PRUPE_1G581500, PRUPE_1G039100, PRUPE_3G002900, PRUPE_1G202200, PRUPE_1G511000, PRUPE_1G228200, PRUPE_1G006700, PRUPE_1G210800, PRUPE_1G243800, PRUPE_1G073100, PRUPE_1G579300, PRUPE_1G096700
Proteasome: PRUPE_8G090700, PRUPE_8G208900, PRUPE_7G022800, PRUPE_7G146500, PRUPE_7G170300, PRUPE_5G038400, PRUPE_5G124400, PRUPE_5G124300, PRUPE_4G136000, PRUPE_4G112500, PRUPE_3G183900, PRUPE_1G067600, PRUPE_1G229300, PRUPE_1G376700, PRUPE_1G554900, PRUPE_3G134800, PRUPE_8G163800, PRUPE_7G237100, PRUPE_7G170800, PRUPE_8G167300, PRUPE_6G096800, PRUPE_6G320300, PRUPE_6G272100, PRUPE_6G039300, PRUPE_4G112400, PRUPE_5G156700, PRUPE_3G295500, PRUPE_5G025900, PRUPE_4G118100, PRUPE_3G038700, PRUPE_2G117100, PRUPE_2G111300, PRUPE_2G119800, PRUPE_2G247000, PRUPE_4G283100, PRUPE_3G052400, PRUPE_3G030100, PRUPE_1G063800, PRUPE_2G145800, PRUPE_1G360600, PRUPE_1G456200, PRUPE_1G017400, PRUPE_1G065200, PRUPE_1G006500, PRUPE_1G439400, PRUPE_1G563400, PRUPE_1G335400, PRUPE_1G492900
Proteasome: PRUPE_8G208900, PRUPE_7G022800, PRUPE_7G146500, PRUPE_7G170300, PRUPE_5G124400, PRUPE_5G124300, PRUPE_4G136000, PRUPE_4G112500, PRUPE_3G183900, PRUPE_1G229300, PRUPE_1G376700, PRUPE_1G554900, PRUPE_3G134800, PRUPE_8G163800, PRUPE_7G237100, PRUPE_7G170800, PRUPE_8G167300, PRUPE_6G096800, PRUPE_6G320300, PRUPE_6G272100, PRUPE_6G039300, PRUPE_4G112400, PRUPE_5G156700, PRUPE_3G295500, PRUPE_5G025900, PRUPE_4G118100, PRUPE_3G038700, PRUPE_2G117100, PRUPE_2G111300, PRUPE_2G119800, PRUPE_2G247000, PRUPE_4G283100, PRUPE_3G030100, PRUPE_1G063800, PRUPE_2G145800, PRUPE_1G360600, PRUPE_1G456200, PRUPE_1G017400, PRUPE_1G065200, PRUPE_1G006500, PRUPE_1G439400, PRUPE_1G563400, PRUPE_1G492900
Proteasome accessory complex: PRUPE_8G208900, PRUPE_7G170300, PRUPE_5G124300, PRUPE_3G134800, PRUPE_8G163800, PRUPE_7G237100, PRUPE_8G167300, PRUPE_6G320300, PRUPE_6G272100, PRUPE_6G039300, PRUPE_5G156700, PRUPE_5G025900, PRUPE_2G117100, PRUPE_2G111300, PRUPE_2G119800, PRUPE_3G030100, PRUPE_1G063800, PRUPE_1G360600
Mixed, incl. 26S proteasome regulatory subunit P45-like, and RPN1, N-terminal: PRUPE_8G208900, PRUPE_7G170300, PRUPE_3G134800, PRUPE_6G320300, PRUPE_6G039300, PRUPE_5G156700, PRUPE_5G025900, PRUPE_2G111300, PRUPE_3G030100, PRUPE_1G063800, PRUPE_1G360600
26S proteasome regulatory subunit P45-like, and 26S proteasome subunit RPN7: PRUPE_8G208900, PRUPE_6G320300, PRUPE_6G039300, PRUPE_5G156700, PRUPE_5G025900, PRUPE_3G030100
Proteasome subunit: PRUPE_7G022800, PRUPE_7G146500, PRUPE_4G136000, PRUPE_4G112500, PRUPE_3G183900, PRUPE_1G229300, PRUPE_1G376700, PRUPE_7G170800, PRUPE_6G096800, PRUPE_4G112400, PRUPE_3G295500, PRUPE_4G118100, PRUPE_3G038700, PRUPE_4G283100, PRUPE_2G145800, PRUPE_1G456200, PRUPE_1G017400, PRUPE_1G065200, PRUPE_1G563400, PRUPE_1G492900
Threonine protease: PRUPE_7G022800, PRUPE_4G136000, PRUPE_3G183900, PRUPE_1G229300, PRUPE_1G376700, PRUPE_7G170800, PRUPE_6G096800, PRUPE_4G112400, PRUPE_3G295500, PRUPE_3G038700, PRUPE_4G283100, PRUPE_2G145800, PRUPE_1G017400, PRUPE_1G065200, PRUPE_1G492900
Cytosolic large ribosomal subunit: PRUPE_7G095700, PRUPE_7G258200, PRUPE_7G266900, PRUPE_5G092800, PRUPE_5G235600, PRUPE_4G072400, PRUPE_3G309200, PRUPE_2G318300, PRUPE_1G130100, PRUPE_1G221500, PRUPE_1G237900, PRUPE_1G390600, PRUPE_8G036200, PRUPE_8G202800, PRUPE_8G261700, PRUPE_7G121200, PRUPE_6G242600, PRUPE_8G192900, PRUPE_8G265100, PRUPE_6G269100, PRUPE_5G019600, PRUPE_7G083200, PRUPE_5G152400, PRUPE_1G078100, PRUPE_4G102400, PRUPE_6G085500, PRUPE_6G221600, PRUPE_4G073600, PRUPE_4G110800, PRUPE_5G136400, PRUPE_4G101600, PRUPE_3G291800, PRUPE_3G187100, PRUPE_3G305300, PRUPE_3G096800, PRUPE_5G147500, PRUPE_2G321000, PRUPE_2G197300, PRUPE_2G228900, PRUPE_2G323200, PRUPE_2G244800, PRUPE_3G019000, PRUPE_2G144300, PRUPE_1G581500, PRUPE_1G039100, PRUPE_3G002900, PRUPE_1G202200, PRUPE_1G511000, PRUPE_1G228200, PRUPE_1G006700, PRUPE_1G210800, PRUPE_1G243800, PRUPE_1G073100, PRUPE_1G579300, PRUPE_1G096700
Proteasome: PRUPE_7G022800, PRUPE_1G229300, PRUPE_1G376700, PRUPE_7G170800, PRUPE_4G112400, PRUPE_3G295500, PRUPE_3G038700, PRUPE_2G145800, PRUPE_1G017400, PRUPE_1G492900
Proteasome alpha-type subunit: PRUPE_7G022800, PRUPE_1G376700, PRUPE_7G170800, PRUPE_4G112400, PRUPE_2G145800
Proteasome subunit: PRUPE_7G146500, PRUPE_4G112500, PRUPE_4G118100, PRUPE_1G456200, PRUPE_1G563400
Cytosolic large ribosomal subunit: PRUPE_7G258200, PRUPE_7G266900, PRUPE_5G092800, PRUPE_5G235600, PRUPE_4G072400, PRUPE_3G309200, PRUPE_1G237900, PRUPE_1G390600, PRUPE_8G202800, PRUPE_8G261700, PRUPE_7G121200, PRUPE_6G242600, PRUPE_8G192900, PRUPE_8G265100, PRUPE_6G269100, PRUPE_6G085500, PRUPE_6G221600, PRUPE_4G073600, PRUPE_4G110800, PRUPE_5G136400, PRUPE_3G187100, PRUPE_3G305300, PRUPE_3G096800, PRUPE_5G147500, PRUPE_2G321000, PRUPE_2G197300, PRUPE_2G228900, PRUPE_2G323200, PRUPE_2G244800, PRUPE_2G144300, PRUPE_3G002900, PRUPE_1G202200, PRUPE_1G511000, PRUPE_1G228200, PRUPE_1G210800, PRUPE_1G243800, PRUPE_1G073100, PRUPE_1G579300, PRUPE_1G096700
Ubiquitin associated domain, and Rad4/PNGase transglutaminase-like fold: PRUPE_6G342000, PRUPE_5G121800, PRUPE_4G009700, PRUPE_2G096200, PRUPE_1G042000, PRUPE_1G309400, PRUPE_8G178100, PRUPE_7G181000, PRUPE_6G031700, PRUPE_4G026000, PRUPE_6G341700, PRUPE_3G105900, PRUPE_4G192200, PRUPE_3G259400, PRUPE_3G161000, PRUPE_1G309600
Heat shock chaperonin-binding, and Rad4/PNGase transglutaminase-like fold: PRUPE_6G342000, PRUPE_1G309400, PRUPE_8G178100, PRUPE_7G181000, PRUPE_6G031700, PRUPE_4G026000, PRUPE_6G341700, PRUPE_3G105900, PRUPE_3G259400, PRUPE_3G161000, PRUPE_1G309600
Ubiquilin, and Ubiquitin-ubiquitin ligase activity: PRUPE_8G178100, PRUPE_7G181000, PRUPE_3G105900, PRUPE_3G259400, PRUPE_3G161000
Cytosolic large ribosomal subunit: PRUPE_7G258200, PRUPE_7G266900, PRUPE_5G092800, PRUPE_4G072400, PRUPE_3G309200, PRUPE_1G390600, PRUPE_8G202800, PRUPE_8G261700, PRUPE_6G242600, PRUPE_8G192900, PRUPE_8G265100, PRUPE_6G085500, PRUPE_6G221600, PRUPE_4G073600, PRUPE_4G110800, PRUPE_5G136400, PRUPE_3G187100, PRUPE_3G305300, PRUPE_3G096800, PRUPE_2G321000, PRUPE_2G197300, PRUPE_2G228900, PRUPE_2G323200, PRUPE_2G244800, PRUPE_3G002900, PRUPE_1G202200, PRUPE_1G511000, PRUPE_1G073100, PRUPE_1G579300, PRUPE_1G096700
Nedd8-like ubiquitin, and NEDD8-specific protease 1/2-like: PRUPE_6G092400, PRUPE_4G136400, PRUPE_7G086300, PRUPE_4G059200, PRUPE_1G350400
Cytosolic large ribosomal subunit: PRUPE_7G258200, PRUPE_7G266900, PRUPE_5G092800, PRUPE_4G072400, PRUPE_1G390600, PRUPE_8G202800, PRUPE_8G261700, PRUPE_6G242600, PRUPE_8G192900, PRUPE_8G265100, PRUPE_6G085500, PRUPE_6G221600, PRUPE_4G073600, PRUPE_4G110800, PRUPE_5G136400, PRUPE_3G187100, PRUPE_2G321000, PRUPE_2G197300, PRUPE_2G228900, PRUPE_2G323200, PRUPE_2G244800, PRUPE_3G002900, PRUPE_1G202200, PRUPE_1G511000, PRUPE_1G096700
Peptidase S1, PA clan, chymotrypsin-like fold: PRUPE_7G209800, PRUPE_5G177300, PRUPE_4G050600, PRUPE_8G052500, PRUPE_3G268300, PRUPE_4G083000
Mixed, incl. COP9 signalosome, and Protein neddylation: PRUPE_7G148800, PRUPE_7G258300, PRUPE_6G174400, PRUPE_6G328100, PRUPE_5G063100, PRUPE_5G063300, PRUPE_5G063500, PRUPE_5G061700, PRUPE_5G063400, PRUPE_5G106400, PRUPE_5G120300, PRUPE_5G063000, PRUPE_2G322700, PRUPE_1G186200, PRUPE_1G445300, PRUPE_1G463700, PRUPE_8G169900, PRUPE_8G102500, PRUPE_2G129800, PRUPE_6G156800, PRUPE_6G036800, PRUPE_7G265800, PRUPE_7G257900, PRUPE_6G067900, PRUPE_4G081400, PRUPE_6G058000, PRUPE_3G096100, PRUPE_3G302400, PRUPE_4G088300, PRUPE_4G131300, PRUPE_2G049900, PRUPE_2G152700, PRUPE_3G266600, PRUPE_2G156700, PRUPE_1G422900, PRUPE_3G217100, PRUPE_2G152300, PRUPE_1G383000, PRUPE_1G460800, PRUPE_1G381600, PRUPE_1G564800, PRUPE_1G527400, PRUPE_1G153200
Mixed, incl. COP9 signalosome, and DDB1- and CUL4-associated factor 8-like: PRUPE_6G174400, PRUPE_5G061700, PRUPE_5G106400, PRUPE_1G186200, PRUPE_1G445300, PRUPE_1G463700, PRUPE_8G169900, PRUPE_2G129800, PRUPE_6G156800, PRUPE_6G036800, PRUPE_7G265800, PRUPE_7G257900, PRUPE_6G067900, PRUPE_4G081400, PRUPE_6G058000, PRUPE_3G302400, PRUPE_4G088300, PRUPE_2G049900, PRUPE_2G152700, PRUPE_2G156700, PRUPE_1G422900, PRUPE_2G152300, PRUPE_1G460800, PRUPE_1G381600, PRUPE_1G564800, PRUPE_1G527400
COP9 signalosome, and Zinc finger, RING-H2-type: PRUPE_6G174400, PRUPE_5G061700, PRUPE_1G186200, PRUPE_2G129800, PRUPE_6G156800, PRUPE_6G036800, PRUPE_7G265800, PRUPE_7G257900, PRUPE_6G067900, PRUPE_3G302400, PRUPE_2G152700, PRUPE_2G156700, PRUPE_2G152300, PRUPE_1G460800, PRUPE_1G381600, PRUPE_1G564800
